Organism: Callithrix jacchus

Receptors in cell-cell communication lists:
CAV1 (Caveolin-1): listed by ConnectomeDB2025; inferred from the human pair; PMID 20345844

Ligand: IGFBP5